NRF2 pathway
Rattus norvegicus pathway, WikiPathways WP2884
This pathway was inferred from Homo sapiens pathway WP2884.gpml (WP2884_r137766) with a 87.0% conversion rate.
Classified as: nuclear factor, erythroid 2 like 2 signaling pathway; regulatory pathway

NRF2 is part of a group of transcription factors called nuclear receptors. It is activated under oxidative stress conditions and subsequently activates several antioxidative genes and proteins. 


Proteins on this pathway have targeted assays available via the CPTAC Assay Portal.

Interactions (the order is not curated; it follows the arrows of the diagram):
1. Ligand leads to Nfe2l2:Keap1 complex
2. Nfe2l2:Keap1 complex leads to Degradation
3. Nfe2l2:Keap1 complex leads to Nfe2l2:Ligand complex + Keap1
4. Nfe2l2:Ligand complex leads to ARE (Rxra:Ligand:Nfe2l2 complex)

Also drawn, without a connecting line: (CES3, Adh7, Cbr1 (Cbr1l2), Aldh3a1, Cyp2a3, Cbr3, Ces5a, Ptgr1, Nqo1, Cesl1 (Ces1d), Ces4a, Ces2g, Cyp4a3); (Hgf, FGF13, Epha3, Tgfb1, Tgfb2, Tgfa, Nrg1, Egr1, Epha2, Hbegf, Tgfbr2, Pdgfb, Ager); (Ppard, Maff, Mafg, Nfe2l2); (Me1, Hsp90ab1, PGD, G6PD, HSP90AA1, Dnajb1, Serpina1, Sqstm1, Hmox1, HSPA1A); (GSTA1 (Gsta3l1), UGT1A4, AABR07014550.1 (Mgst3l1), GSTA3, GSTT1, UGT1A7, UGT1A6, UGT1A9, GSTP1, Gsta1, Ugt1a3 (Ugt1a5), GSTA4, Gstt2, UGT2B7, GSTA2 (Gsta3l1), Mgst2, UGT1A3, GSTM5, Gstm1, Gstm2 (Gstm7), Gstm3 (Gstm5), Gstm4); (PRDX1, Gpx2, BLVRB, Gclc, Slc7a11, Txn1, Sod3, GPX3, Gsr, SRXN1, Txnrd1, Prdx6, Ggt1, Gclm, RGD1561661 (4933416E14Rikl), FTH1, Txnrd3); (Slc2a1, SLC2A11, Slc2a13, Abcc2, Abcc4, Slc2a9, Slc2a7, SLC2A14, Abcc3, Slc2a10, Slc2a12, Abcc5, Slc2a5, Slc2a4, Slc2a2, Slc2a6, Slc2a8, SLC2A3, Slc5a2, Slc5a1, Slc5a4b, Slc5a10, Slc5a9, Slc5a6, Slc5a11, Slc5a12, Slc5a3, Slc5a7, Slc5a8, Slc5a5, Slc6a2, Slc6a1, Slc6a4, Slc6a11, Slc6a9, Slc6a6, Slc6a13, SLC6A14, Slc6a3, Slc6a7, Slc6a8, Slc6a5, Slc6a16, Slc6a15, Slc6a18, RGD1566368 (Slc6a20b), Slc6a17, Slc6a19, Slc39a2, Slc39a1, Slc39a4, Slc39a10, Slc39a9, Slc39a6, Slc39a11, Slc39a12, Slc39a3, Slc39a7, Slc39a8, Slc39a5, Slc39a13, Slc39a14)

Genes and proteins (134): Slc2a1, CES3, Me1, PRDX1, Gsta3l1, Gpx2, Hgf, Fgf13, Blvrb, Gclc, Mgst3l1, Slc7a11, Nfe2l2, Slc2a13, Abcc2, Txn1, Abcc4, Sod3, Slc2a9, Gpx3, Adh7, Epha3, Gsr, Hsp90ab1, Gstt1, Slc2a7, Srxn1, Pgd, Cbr1l2, Aldh3a1, Cyp2a3, Ppard, Cbr3, Tgfb1, G6pd, Txnrd1, Tgfb2, Abcc3, Ugt1a9, GSTP1, Ces5a, Ptgr1, Gsta1, Ugt1a5, Prdx6, HSP90AA1, Ggt1, Nqo1, Dnajb1, Ces1d, Ces4a, Tgfa, Gstt2, Ugt2b7, Slc2a10, Slc2a12, Gclm, Abcc5, Maff, Nrg1, Slc2a5, Mgst2, Serpina1, Sqstm1, Egr1, Ces2g, Slc2a4, Slc2a2, Ugt1a3, Slc2a6, Slc2a8, 4933416E14Rikl, Epha2, Hmox1, Mafg, Hbegf, Hspa1a, Keap1, Fth1, Tgfbr2, Slc2a3, Pdgfb, Ager, Txnrd3, Cyp4a3, Rxra, Gstm5, Gstm1, Gstm7, Gstm4, Slc5a2, Slc5a1, Slc5a4b, Slc5a10, Slc5a9, Slc5a6, Slc5a11, Slc5a12, Slc5a3, Slc5a7, Slc5a8, Slc5a5, Slc6a2, Slc6a1, Slc6a4, Slc6a11, Slc6a9, Slc6a6, Slc6a13, Slc6a14, Slc6a3, Slc6a7, Slc6a8, Slc6a5, Slc6a16, Slc6a15, Slc6a18, Slc6a20b, Slc6a17, Slc6a19, Slc39a2, Slc39a1, Slc39a4, Slc39a10, Slc39a9, Slc39a6, Slc39a11, Slc39a12, Slc39a3, Slc39a7, Slc39a8, Slc39a5, Slc39a13, Slc39a14

Metabolites: Ligand (CHEBI:48705)

Diagram labels: TATA box; NRF2 target genes; Phase 1 proteins; Phase 2 proteins; Antioxidant proteins; Transcription Factors; Transport; Growth factor and receptors; Other
Literature for components:
- Gpx2: PMID 15923610
- UGT1A4: PMID 21420387
- UGT1A7: PMID 21420387
- UGT1A6: PMID 21420387
- UGT1A9: PMID 21420387
- Ugt1a3 (Ugt1a5): PMID 21420387
- Nqo1: PMID 21189866
- UGT2B7: PMID 21420387
- UGT1A3: PMID 21420387
References:
- Xu RX et al. (2004) A structural basis for constitutive activity in the human CAR/RXRalpha heterodimer. Mol Cell. PMID 15610735
- Weiss C et al. (2008) TCDD deregulates contact inhibition in rat liver oval cells via Ah receptor, JunD and cyclin A. Oncogene. PMID 17952121
- Gadaleta RM et al. (2010) Bile acids and their nuclear receptor FXR: Relevance for hepatobiliary and gastrointestinal disease. Biochim Biophys Acta. PMID 20399894
- Pascussi JM et al. (2003) The expression of CYP2B6, CYP2C9 and CYP3A4 genes: a tangle of networks of nuclear and steroid receptors. Biochim Biophys Acta. PMID 12573484
- Mimura J et al. (2003) Functional role of AhR in the expression of toxic effects by TCDD. Biochim Biophys Acta. PMID 12573486
- Sugatani J et al. (2001) The phenobarbital response enhancer module in the human bilirubin UDP-glucuronosyltransferase UGT1A1 gene and regulation by the nuclear receptor CAR. Hepatology. PMID 11343253
- Vezina CM et al. (2004) Subchronic exposure to TCDD, PeCDF, PCB126, and PCB153: effect on hepatic gene expression. Environ Health Perspect. PMID 15598615
- Echchgadda I et al. (2004) Dehydroepiandrosterone sulfotransferase is a target for transcriptional induction by the vitamin D receptor. Mol Pharmacol. PMID 14978251
- Rochette-Egly C et al. (2009) Dynamic and combinatorial control of gene expression by nuclear retinoic acid receptors (RARs). Nucl Recept Signal. PMID 19471584
- Jeon MS et al. (2000) The murine IL-2 promoter contains distal regulatory elements responsive to the Ah receptor, a member of the evolutionarily conserved bHLH-PAS transcription factor family. J Immunol. PMID 11120824
- Tachibana K et al. (2005) Gene expression profiling of potential peroxisome proliferator-activated receptor (PPAR) target genes in human hepatoblastoma cell lines inducibly expressing different PPAR isoforms. Nucl Recept. PMID 16197558
- Mueller M et al. (2010) Nrf2 target genes are induced under marginal selenium-deficiency. Genes Nutr. PMID 21189866
- Nilsson S et al. (2011) Estrogen receptors: therapies targeted to receptor subtypes. Clin Pharmacol Ther. PMID 21124311
- Pavek P et al. (2008) Xenobiotic-induced transcriptional regulation of xenobiotic metabolizing enzymes of the cytochrome P450 superfamily in human extrahepatic tissues. Curr Drug Metab. PMID 18288955
- Hockley SL et al. (2007) AHR- and DNA-damage-mediated gene expression responses induced by benzo(a)pyrene in human cell lines. Chem Res Toxicol. PMID 17944540
- Li AC et al. (2004) PPAR- and LXR-dependent pathways controlling lipid metabolism and the development of atherosclerosis. J Lipid Res. PMID 15489539
- Echchgadda I et al. (2007) The xenobiotic-sensing nuclear receptors pregnane X receptor, constitutive androstane receptor, and orphan nuclear receptor hepatocyte nuclear factor 4alpha in the regulation of human steroid-/bile acid-sulfotransferase. Mol Endocrinol. PMID 17595319
- Krogsdam AM et al. (2002) Nuclear receptor corepressor-dependent repression of peroxisome-proliferator-activated receptor delta-mediated transactivation. Biochem J. PMID 11903058
- Hayes JD et al. (2009) NRF2 and KEAP1 mutations: permanent activation of an adaptive response in cancer. Trends Biochem Sci. PMID 19321346
- Mandard S et al. (2004) Peroxisome proliferator-activated receptor alpha target genes. Cell Mol Life Sci. PMID 14999402
- Cai Y et al. (2002) The role of hepatocyte RXR alpha in xenobiotic-sensing nuclear receptor-mediated pathways. Eur J Pharm Sci. PMID 11803135
- Marchand A et al. (2005) 2,3,7,8-Tetrachlorodibenzo-p-dioxin induces insulin-like growth factor binding protein-1 gene expression and counteracts the negative effect of insulin. Mol Pharmacol. PMID 15496506
- Smoak KA et al. (2004) Mechanisms of glucocorticoid receptor signaling during inflammation. Mech Ageing Dev. PMID 15541765
- Bock KW (2011) From differential induction of UDP-glucuronosyltransferases in rat liver to characterization of responsible ligand-activated transcription factors, and their multilevel crosstalk in humans. Biochem Pharmacol. PMID 21420387
- Willson TM et al. (2002) PXR, CAR and drug metabolism. Nat Rev Drug Discov. PMID 12120277
- Handschin C et al. (2005) Regulatory network of lipid-sensing nuclear receptors: roles for CAR, PXR, LXR, and FXR. Arch Biochem Biophys. PMID 15581595
- Drocourt L et al. (2002) Expression of CYP3A4, CYP2B6, and CYP2C9 is regulated by the vitamin D receptor pathway in primary human hepatocytes. J Biol Chem. PMID 11991950
- Banning A et al. (2005) The GI-GPx gene is a target for Nrf2. Mol Cell Biol. PMID 15923610
- Rowlands JC et al. (1997) Aryl hydrocarbon receptor-mediated signal transduction. Crit Rev Toxicol. PMID 9099515
- Maglich JM et al. (2003) Identification of a novel human constitutive androstane receptor (CAR) agonist and its use in the identification of CAR target genes. J Biol Chem. PMID 12611900
- Haarmann-Stemmann T et al. (2009) Growth factors, cytokines and their receptors as downstream targets of arylhydrocarbon receptor (AhR) signaling pathways. Biochem Pharmacol. PMID 18848820
- Gao H et al. (2008) Genome-wide identification of estrogen receptor alpha-binding sites in mouse liver. Mol Endocrinol. PMID 17901129
- Wang JC et al. (2004) Chromatin immunoprecipitation (ChIP) scanning identifies primary glucocorticoid receptor target genes. Proc Natl Acad Sci U S A. PMID 15501915
- Maglich JM et al. (2004) The nuclear receptor CAR is a regulator of thyroid hormone metabolism during caloric restriction. J Biol Chem. PMID 15004031
- Fijten RR et al. (2013) Pathways for ligand activated nuclear receptors to unravel the genomic responses induced by hepatotoxicants. Curr Drug Metab. PMID 24261707
- Weiss C et al. (2005) TCDD induces c-jun expression via a novel Ah (dioxin) receptor-mediated p38-MAPK-dependent pathway. Oncogene. PMID 15897893
- Lindsey S et al. (2011) The aryl hydrocarbon receptor (AHR) transcription factor regulates megakaryocytic polyploidization. Br J Haematol. PMID 21226706
- Hashimoto K et al. (2011) Crosstalk of thyroid hormone receptor and liver X receptor in lipid metabolism and beyond [Review]. Endocr J. PMID 21908933
- Hariparsad N et al. (2009) Identification of pregnane-X receptor target genes and coactivator and corepressor binding to promoter elements in human hepatocytes. Nucleic Acids Res. PMID 19129222
- Han S et al. (2009) Mechanism of vitamin D receptor inhibition of cholesterol 7alpha-hydroxylase gene transcription in human hepatocytes. Drug Metab Dispos. PMID 19106115
- Rodriguez-Sosa M et al. (2005) Over-production of IFN-gamma and IL-12 in AhR-null mice. FEBS Lett. PMID 16289099
- Le Vee M et al. (2010) Involvement of aryl hydrocarbon receptor in basal and 2,3,7,8-tetrachlorodibenzo-p-dioxin-induced expression of target genes in primary human hepatocytes. Toxicol In Vitro. PMID 20619336
- Timsit YE et al. (2007) CAR and PXR: the xenobiotic-sensing receptors. Steroids. PMID 17284330
- Koehle C et al. (2007) Coordinate regulation of Phase I and II xenobiotic metabolisms by the Ah receptor and Nrf2. Biochem Pharmacol. PMID 17266942